Pathway: Nucleotide excision repair - Methylibium petroleiphilum
KEGG pathway mpt03420
Organism: Methylibium petroleiphilum (Prokaryotes > Bacteria > Betaproteobacteria > Methylibium)
Projected from a reference pathway through KEGG orthologs, so not all of it need apply to this organism.
Class: Genetic Information Processing > Replication and repair

Nucleotide excision repair (NER) is a mechanism to recognize and repair bulky DNA damage caused by compounds, environmental carcinogens, and exposure to UV-light. In humans hereditary defects in the NER pathway are linked to at least three diseases: xeroderma pigmentosum (XP), Cockayne syndrome (CS), and trichothiodystrophy (TTD). The repair of damaged DNA involves at least 30 polypeptides within two different sub-pathways of NER known as transcription-coupled repair (TCR-NER) and global genome repair (GGR-NER). TCR refers to the expedited repair of lesions located in the actively transcribed strand of genes by RNA polymerase II (RNAP II). In GGR-NER the first step of damage recognition involves XPC-hHR23B complex together with XPE complex (in prokaryotes, uvrAB complex). The following steps of GGR-NER and TCR-NER are similar.

## Genes
- Mpe_A1569: transcription-repair coupling factor [K03723; EC 5.6.2.4]
- Mpe_A3346: UvrA family protein [K03701]
- Mpe_A0103: Excinuclease ABC subunit A [K03701]
- Mpe_A2287: Excinuclease ABC subunit B [K03702]
- Mpe_A1960: Excinuclease ABC subunit C [K03703]
- Mpe_A1142: ATP-dependent DNA helicase UvrD [K03657; EC 5.6.2.4]
- Mpe_A1148: DNA-directed DNA polymerase [K02335; EC 2.7.7.7]
- Mpe_A1812: DNA ligase (NAD+) [K01972; EC 6.5.1.2]
- Mpe_A0909: conserved hypothetical protein [K10844; EC 5.6.2.3]

## Related pathways
- RNA polymerase
